Npm1
Organism: Mus musculus (translated from human by orthology)
Evidence: text mining, prediction, high-throughput screens or automatic expansion of pathway diagrams; not curated as such by hand
Identifier: Q61937
Protein name: Nucleophosmin

Text-mined or predicted regulation:
- Gsk3b (Glycogen synthase kinase-3 beta) acts on Npm1 [NetworKIN, REACH; PMID 17570479, 32686519]
- Cdc25c (M-phase inducer phosphatase 3) acts on Npm1 [REACH; PMID 27253419]
- Csnk1e acts on Npm1 [NetworKIN; PMID 17570479]
- Pik3ca (Phosphatidylinositol 4,5-bisphosphate 3-kinase catalytic subunit alpha isoform) acts on Npm1 [REACH; PMID 29170395]
- Ppm1d (Protein phosphatase 1D) acts on Npm1 [REACH; PMID 27619510]
- Atf5 (Cyclic AMP-dependent transcription factor ATF-5) induces transcription of Npm1 [ExTRI; PMID 22528486]
- Cebpb (CCAAT/enhancer-binding protein beta) induces transcription of Npm1 [ExTRI; PMID 21343335]
- Elf4 (ETS-related transcription factor Elf-4) induces transcription of Npm1 [ExTRI; PMID 23393136]
- Gli1 (Transcription activator GLI1) induces transcription of Npm1 [TFactS, DoRothEA confidence D; PMID 18924150]
- Jun (Transcription factor Jun) induces transcription of Npm1 [ExTRI; PMID 12374805]
- Junb (Transcription factor JunB) induces transcription of Npm1 [ExTRI; PMID 21326808]
- Rara (Retinoic acid receptor alpha) induces transcription of Npm1 [ExTRI; PMID 10753851]
- Tp53 (Cellular tumor antigen p53) induces transcription of Npm1 [ExTRI; PMID 15950182]
- Transcription factors without a cited paper, each regulates transcription of Npm1: Atf2, Nfatc1, Smad5, Sp4, Zbtb33 [ReMap, DoRothEA confidence D]; Ctcf, E2f4, Ets1, Gata3, Mitf, Sox2 [PAZAR, DoRothEA confidence D]; E2f1, Gtf2b, Nrf1, Smarca4, Tbp [ENCODE-proximal]; Myb [RegNetwork, TRED, DoRothEA confidence D]
- Phosphorylation at Ser4 by Grk5 [REACH, RLIMS-P; PMID 22467873, 27326393]; Cdk1 [REACH, RLIMS-P; PMID 27619510]; Ppm1d [REACH; PMID 27619510]
- Phosphorylation at Ser10 by Cdk9 [PhosphoNetworks]; Mapk8 [PhosphoNetworks]
- Phosphorylation at Tyr17 by Tyk2 [PhosphoNetworks]
- Phosphorylation at Thr46 by Tnni3k [PhosphoNetworks]
- Phosphorylation at Tyr67 by Tnni3k [PhosphoNetworks]; Dyrk1b [PhosphoNetworks]; Yes1 [PhosphoNetworks]
- Phosphorylation at Ser70 by Cdk9 [PhosphoNetworks]
- Phosphorylation at Thr95 by Gsk3b [REACH; PMID 32686519]; Cdk9 [PhosphoNetworks]; Mapk8 [PhosphoNetworks]
- Phosphorylation at Ser106 by Dyrk1b [PhosphoNetworks]
- Phosphorylation at Ser125 by Csnk1e [KEA; PMID 17570479]
- Phosphorylation at Ser139 by Tnni3k [PhosphoNetworks]
- Phosphorylation at Ser194 by Stk16 [PhosphoNetworks]
- Phosphorylation at Thr198 by Plk1 [RLIMS-P; PMID 27619510]; Plk2 [REACH; PMID 25590559]; Cdc25c [REACH; PMID 27253419]; Grk5 [REACH, Sparser; PMID 33507833]; Cdk4 [REACH; PMID 27998958]; Pik3ca [REACH; PMID 29170395]; Ppm1d [REACH; PMID 27619510]; Cdk9 [PhosphoNetworks]; Prkcd [PhosphoNetworks]
- Phosphorylation at Thr217 by Cdk9 [PhosphoNetworks]
- Phosphorylation at Ser220 by Mapkapk5 [PhosphoNetworks]; Gm42878 [PhosphoNetworks]
- Phosphorylation at Ser225 by Prkch [PhosphoNetworks]
- Phosphorylation at Thr232 by Mapk8 [KEA, PhosphoNetworks; PMID 17570479]; Cdk9 [PhosphoNetworks]; Prkch [PhosphoNetworks]
- Phosphorylation at Thr235 by Mapk8 [KEA, PhosphoNetworks; PMID 17570479]; Gsk3b [KEA; PMID 17570479]; Cdk9 [PhosphoNetworks]; Mapkapk5 [PhosphoNetworks]; Gm42878 [PhosphoNetworks]; Prkch [PhosphoNetworks]